phaeogem Ectocarpus subulatus: phospholipid desaturation
Organism: Ectocarpus subulatus
3 reactions and 2 genes.

reaction | equation | compartment | EC | gene rule | PMID
RXN-1725 | 1-oleoyl-2-palmitoyl-phosphatidylglycerol + dioxygen + 2 a reduced ferredoxin [iron-sulfur] cluster + 2 H+ => 1-oleoyl-2-(3E)-hexadecenoyl-phosphatidylglycerol + 2 H2O + 2 an oxidized ferredoxin [iron-sulfur] cluster | cytosol | - | (EsuBft372_5) or (EsuBft715_9) | -
RXN-8318 | 1-linoleoyl-2-palmitoyl-phosphatidylglycerol + dioxygen + 2 a reduced ferredoxin [iron-sulfur] cluster + 2 H+ => 1-linoleoyl-2-(3E)-hexadecenoyl-phosphatidylglycerol + 2 H2O + 2 an oxidized ferredoxin [iron-sulfur] cluster | cytosol | - | (EsuBft372_5) or (EsuBft715_9) | -
RXN-8319 | 1-α-linolenoyl-2-palmitoyl-phosphatidylglycerol + dioxygen + 2 a reduced ferredoxin [iron-sulfur] cluster + 2 H+ => 1-α-linolenoyl-2-(3E)-hexadecenoyl-phosphatidylglycerol + 2 H2O + 2 an oxidized ferredoxin [iron-sulfur] cluster | cytosol | - | (EsuBft372_5) or (EsuBft715_9) | -